(S)-allantoin degradation in Pseudomonas bharatica CSV86

Class: Nitrogen metabolism. Proteins placed by automatic annotation (unreviewed entries).

Member: ureidoglycolate lyase (EC 4.3.2.3). Genes: allA (CSV86_015680, L1M521)
  (S)-ureidoglycolate = urea + glyoxylate [RHEA:11304]
